Glutamine biosynthesis in Arcticibacterium luteifluviistationis SM1504T

Genome GCF_003258705.1 (Bacteroidota); 6 of 6 orthologous groups present.

- GdhA, Glutamate dehydrogenase (COG0334; EC 1.4.1.2;EC 1.4.1.4): DJ013_RS19060 (WP_111373520.1, 448 aa)
- GlnA, Glutamine synthetase (COG0174; EC 6.3.1.2): DJ013_RS01990 (WP_111370113.1, 340 aa)
- GltB1, Glutamate synthase domain 1 (COG0067; EC 1.4.1.13): DJ013_RS10615 (WP_111371788.1, 1517 aa)
- GltB2, Glutamate synthase domain 2 (COG0069; EC 1.4.1.13): DJ013_RS00130 (WP_111369788.1, 495 aa), DJ013_RS09385 (WP_111374224.1, 535 aa), DJ013_RS09850 (WP_111371650.1, 507 aa), DJ013_RS10615 (WP_111371788.1, 1517 aa)
- GltB3, Glutamate synthase domain 3 (COG0070; EC 1.4.1.13): DJ013_RS10615 (WP_111371788.1, 1517 aa)
- GltD, NADPH-dependent glutamate synthase small chain (COG0493; EC 1.4.1.13): DJ013_RS10555 (WP_111371778.1, 676 aa), DJ013_RS10610 (WP_111371787.1, 504 aa)
